# Purine metabolism - Anatilimnocola aquadivae NA78
KEGG pathway aaqd00230
Organism: Anatilimnocola aquadivae NA78
Derived from the reference map by orthology, which does not show that the pathway is active here.
Only part of this genome's gene assignments is listed here.
Class: Metabolism > Nucleotide metabolism

Reactions:
* Xanthosine 5'-phosphate => GMP. ATP + Xanthosine 5'-phosphate + Ammonia <=> AMP + Diphosphate + GMP (R01230, EC 6.3.5.2). Catalysed by GMP synthase (glutamine-hydrolysing): guaA (NA78x_005150).
* Xanthosine 5'-phosphate => GMP. ATP + Xanthosine 5'-phosphate + L-Glutamine + H2O <=> AMP + Diphosphate + GMP + L-Glutamate (R01231, EC 6.3.5.2). Catalysed by GMP synthase (glutamine-hydrolysing): guaA.
* Hypoxanthine => IMP. IMP + Diphosphate <=> Hypoxanthine + 5-Phospho-alpha-D-ribose 1-diphosphate (R01132, EC 2.4.2.8). Catalysed by hypoxanthine phosphoribosyltransferase: hpt (NA78x_005613).
* Xanthine => Xanthosine 5'-phosphate. Xanthosine 5'-phosphate + Diphosphate <=> Xanthine + 5-Phospho-alpha-D-ribose 1-diphosphate (R02142, EC 2.4.2.8). Catalysed by hypoxanthine phosphoribosyltransferase: hpt.
* Guanine => GMP. GMP + Diphosphate <=> Guanine + 5-Phospho-alpha-D-ribose 1-diphosphate (R01229, EC 2.4.2.8). Catalysed by hypoxanthine phosphoribosyltransferase: hpt.
* Sulfate => Adenylyl sulfate. ATP + Sulfate <=> Diphosphate + Adenylyl sulfate (R00529, EC 2.7.7.4). Catalysed by sulfate adenylyltransferase subunit 2: cysD (NA78x_001001).
